AGORA2 Bacillus megaterium NCT 2: Pentose and glucuronate interconversions
Organism: Bacillus megaterium NCT 2
7 reactions and 10 genes.

1. 2,5-dioxopentanoate:NADP+ 5-oxidoreductase (25DOPOX), EC 1.2.1.3, 1.2.1.26
   2,5-Dioxopentanoate + H2O + NADP+ <=> 2-Oxoglutarate + 2 H+ + NADPH  (cytosol)
   Genes: OEA_RS28790

2. L-arabinitol:NADP oxidoreductase (ABTOXy), EC 1.1.1.21
   L-arabinitol + NADP+ <=> L-arabinose + H+ + NADPH  (cytosol)
   Genes: OEA_RS22705 or OEA_RS23495 or OEA_RS20510 or OEA_RS20210

3. L-arabinose isomerase (ARAI), EC 5.3.1.4
   L-arabinose <=> L-Ribulose  (cytosol)
   Genes: OEA_RS10060

4. altronate hydrolase (ALTRH), EC 4.2.1.7
   D-Altronate => 2-Dehydro-3-deoxy-D-gluconate + H2O  (cytosol)
   Genes: OEA_RS28770

5. L-ribulose-5-phosphate 3-epimerase (RB5PE), EC 5.1.3.22, 5.-.-.-
   L-Ribulose 5-phosphate <=> L-Xylulose 5-phosphate  (cytosol)
   Genes: 1138452.3.3772_38.peg

6. L-ribulose-phosphate 4-epimerase (RBP4E), EC 5.1.3.4
   L-Ribulose 5-phosphate <=> D-xylulose 5-phosphate(2-)  (cytosol)
   Genes: OEA_RS10055

7. xylose isomerase (XYLI1), EC 5.3.1.5
   aldehydo-D-xylose <=> D-xylulose  (cytosol)
   Genes: OEA_RS18635